1,6-anhydro-N-acetylmuramate degradation in Legionella rubrilucens

Class: Amino-sugar metabolism. Proteins placed by automatic annotation (unreviewed entries).

Member: anhydro-N-acetylmuramic acid kinase (EC 2.7.1.170). Genes: anmK (Lrub_0480, A0A0W0XXS1)
  1,6-anhydro-N-acetyl-beta-muramate + ATP + H2O = N-acetyl-D-muramate 6-phosphate + ADP + H(+) [RHEA:24952]
